754.3 (emmamglass/PATHGENN): Pyrimidine metabolism
Organism: Pasteurella dagmatis
70 reactions and 49 genes.
The model file names no subsystems; reactions are grouped by the subsystem or pathway that their identifiers have in BiGG, VMH, KEGG or MetaCyc, so a group may be only a fragment of its pathway.
The model names genes by KEGG entries, such as bana:BARAN1_0251. These are probably homologs, not this organism's own genes.

1. 5'-Nucleotidase (Dcmp), EC 3.1.3.-, 3.1.3.5
   dCMP + H2O → Deoxycytidine + Phosphate  (cytosol)
   Genes: pdag:4362423_01418 or pdag:4362423_01681 or bana:BARAN1_0251 or bhud:A6A11_03440 or pdag:4362423_01728 or vpn:A21D_00711 or pdag:4362423_02114 or pdag:4362423_00968

2. Deoxycytidine aminohydrolase, EC 3.5.4.14, 3.5.4.5
   H2O + H+ + Deoxycytidine ⇌ NH3 + Deoxyuridine  (cytosol)
   Genes: dau:Daud_2046 or pdag:4362423_00940

3. ATP:deoxyuridine 5'-phosphotransferase, EC 2.7.1.21
   ATP + Deoxyuridine ⇌ ADP + H+ + dUMP  (cytosol)
   Genes: pdag:4362423_02074

4. ATP:dUMP phosphotransferase, EC 2.7.4.4, 2.7.4.9
   dUMP + ATP + H+ ⇌ ADP + dUDP  (cytosol)
   Genes: sesp:BN6_03330 or pdag:4362423_01471

5. 2'-Deoxyuridine 5'-diphosphate:oxidized-thioredoxin, EC 1.17.4.1
   trdrd + UDP ⇌ trdox + H2O + dUDP  (cytosol)
   Genes: pdag:4362423_00686 or pdag:4362423_00643 or acf:AciM339_1486

6. dUTP:uridine 5'-phosphotransferase, EC 2.7.1.48
   Uridine + dUTP ⇌ H+ + UMP + dUDP  (cytosol)
   Genes: pdag:4362423_00166

7. Rxnqt-4150, EC 3.1.3.5
   UMP + H2O → Uridine + Phosphate  (cytosol)
   Genes: pdag:4362423_01418 or pdag:4362423_01681 or bana:BARAN1_0251 or bhud:A6A11_03440 or pdag:4362423_01728 or vpn:A21D_00711 or pdag:4362423_02114

8. Cytidine Deaminase, EC 3.5.4.5
   H2O + H+ + Cytidine ⇌ NH3 + Uridine  (cytosol)
   Genes: dau:Daud_2046 or pdag:4362423_00940

9. ITP:uridine 5'-phosphotransferase, EC 2.7.1.48
   ITP + Uridine ⇌ H+ + IDP + UMP  (cytosol)
   Genes: pdag:4362423_00166

10. ITP:cytidine 5'-phosphotransferase, EC 2.7.1.48
   ITP + Cytidine ⇌ CMP + H+ + IDP  (cytosol)
   Genes: pdag:4362423_00166

11. Ump Kinase, EC 2.7.4.14, 2.7.4.22, 2.7.4.4
   ATP + H+ + UMP ⇌ ADP + UDP  (cytosol)
   Genes: pdag:4362423_00477 or pdag:4362423_01402

12. dGTP:uridine 5'-phosphotransferase, EC 2.7.1.48
   dGTP + Uridine ⇌ H+ + UMP + dGDP  (cytosol)
   Genes: pdag:4362423_00166

13. GTP:uridine 5'-phosphotransferase, EC 2.7.1.48
   GTP + Uridine ⇌ GDP + H+ + UMP  (cytosol)
   Genes: pdag:4362423_00166

14. UTP:uridine 5'-phosphotransferase, EC 2.7.1.48
   UTP + Uridine ⇌ UDP + H+ + UMP  (cytosol)
   Genes: pdag:4362423_00166

15. dCTP:uridine 5'-phosphotransferase, EC 2.7.1.48
   Uridine + dCTP ⇌ H+ + UMP + dCDP  (cytosol)
   Genes: pdag:4362423_00166

16. dTTP:uridine 5'-phosphotransferase, EC 2.7.1.48
   Uridine + TTP ⇌ H+ + UMP + dTDP  (cytosol)
   Genes: pdag:4362423_00166

17. ATP:uridine 5'-phosphotransferase, EC 2.7.1.48
   ATP + Uridine ⇌ ADP + H+ + UMP  (cytosol)
   Genes: pdag:4362423_00166

18. dATP:uridine 5'-phosphotransferase, EC 2.7.1.48
   dATP + Uridine ⇌ H+ + UMP + dADP  (cytosol)
   Genes: pdag:4362423_00166

19. dATP:cytidine 5'-phosphotransferase, EC 2.7.1.48
   dATP + Cytidine ⇌ CMP + H+ + dADP  (cytosol)
   Genes: pdag:4362423_00166

20. Thymidylate Kinase, EC 2.7.4.12, 2.7.4.13, 2.7.4.9
   dTMP + ATP + H+ ⇌ dTDP + ADP  (cytosol)
   Genes: sesp:BN6_03330 or pdag:4362423_01471

21. dTTP:cytidine 5'-phosphotransferase, EC 2.7.1.48
   TTP + Cytidine ⇌ CMP + H+ + dTDP  (cytosol)
   Genes: pdag:4362423_00166

22. Dtdp Phosphotransferase, EC 2.7.4.6
   ATP + dTDP ⇌ ADP + TTP  (cytosol)
   Genes: pdag:4362423_01208

23. 2'-Deoxycytidine diphosphate:oxidized-thioredoxin 2'-oxidoreductase, EC 1.17.4.1
   CDP + trdrd ⇌ dCDP + H2O + trdox  (cytosol)
   Genes: pdag:4362423_00686 or pdag:4362423_00643 or acf:AciM339_1486

24. Cytidylate Kinase, EC 2.7.4.14, 2.7.4.25
   ATP + H+ + dCMP ⇌ ADP + dCDP  (cytosol)
   Genes: pdag:4362423_00477

25. dCTP:cytidine 5'-phosphotransferase, EC 2.7.1.48
   dCTP + Cytidine ⇌ CMP + H+ + dCDP  (cytosol)
   Genes: pdag:4362423_00166

26. Dcdp Phosphotransferase, EC 2.7.4.6
   ATP + dCDP ⇌ ADP + dCTP  (cytosol)
   Genes: pdag:4362423_01208

27. Dctp Deaminase, EC 3.5.4.13
   dCTP + H2O + H+ ⇌ NH3 + dUTP  (cytosol)
   Genes: pdag:4362423_00167

28. Dutp Pyrophosphatase, EC 3.6.1.19, 3.6.1.23
   dUTP + H2O → PPi + 2 H+ + dUMP  (cytosol)
   Genes: pdag:4362423_00008 or pdag:4362423_01458 or cst:CLOST_0588

29. 5'-Nucleotidase (Dump), EC 3.1.3.5
   H2O + dUMP → Deoxyuridine + Phosphate  (cytosol)
   Genes: pdag:4362423_01418 or pdag:4362423_01681 or bana:BARAN1_0251 or bhud:A6A11_03440 or pdag:4362423_01728 or vpn:A21D_00711 or pdag:4362423_02114 or pdag:4362423_00968

30. deoxyuridine:orthophosphate 2-deoxy-D-ribosyltransferase, EC 2.4.2.1, 2.4.2.23, 2.4.2.3
   Phosphate + Deoxyuridine ⇌ deoxyribose-1-phosphate + Uracil  (cytosol)
   Genes: pdag:4362423_01719 or pdag:4362423_01596

31. UMP diphosphorylase, EC 2.4.2.9
   Uracil + PRPP → PPi + H+ + UMP  (cytosol)
   Genes: pdag:4362423_01347 or pdag:4362423_02101

32. Uridine:Phosphate Alpha-D-Ribosyltransferase, EC 2.4.2.2, 2.4.2.3
   Phosphate + Uridine ⇌ Uracil + Ribose 1-phosphate  (cytosol)
   Genes: pdag:4362423_01719

33. 5,10-Methylenetetrahydrofolate:dUMP C-methyltransferase, EC 2.1.1.45
   5-10-Methylenetetrahydrofolate + dUMP → Dihydrofolate + dTMP  (cytosol)
   Genes: pdag:4362423_00373

34. 5'-nucleotidase (dTMP), EC 3.1.3.35, 3.1.3.5
   H2O + dTMP → Thymidine + Phosphate  (cytosol)
   Genes: pdag:4362423_01418 or pdag:4362423_01681 or bana:BARAN1_0251 or bhud:A6A11_03440 or pdag:4362423_01728 or vpn:A21D_00711 or pdag:4362423_02114 or pdag:4362423_00968

35. ATP:thymidine 5'-phosphotransferase, EC 2.7.1.21
   Thymidine + ATP ⇌ dTMP + ADP + H+  (cytosol)
   Genes: pdag:4362423_02074

36. Dcmp Aminohydrolase, EC 3.5.4.12
   H2O + H+ + dCMP ⇌ NH3 + dUMP  (cytosol)
   Genes: mzi:HWN40_11365

37. dUTP:cytidine 5'-phosphotransferase, EC 2.7.1.48
   dUTP + Cytidine ⇌ CMP + H+ + dUDP  (cytosol)
   Genes: pdag:4362423_00166

38. Dudp Phosphotransferase, EC 2.7.4.6
   ATP + dUDP ⇌ ADP + dUTP  (cytosol)
   Genes: pdag:4362423_01208

39. Thioredoxin Reductase (Nadph), EC 1.6.4.5, 1.8.1.9
   NADPH + H+ + trdox ⇌ NADP + trdrd  (cytosol)
   Genes: pdag:4362423_01093 or halr:EFA46_010485 or msal:DSM43276_02439

40. dGTP:cytidine 5'-phosphotransferase, EC 2.7.1.48
   dGTP + Cytidine ⇌ CMP + H+ + dGDP  (cytosol)
   Genes: pdag:4362423_00166

41. Cytidine-5'-Monophosphate Phosphohydrolase, EC 3.1.3.5, 3.1.3.91
   CMP + H2O → Cytidine + Phosphate  (cytosol)
   Genes: pdag:4362423_01418 or pdag:4362423_01681 or bana:BARAN1_0251 or bhud:A6A11_03440 or pdag:4362423_01728 or vpn:A21D_00711 or pdag:4362423_02114

42. UTP:cytidine 5'-phosphotransferase, EC 2.7.1.48
   UTP + Cytidine ⇌ UDP + CMP + H+  (cytosol)
   Genes: pdag:4362423_00166

43. ATP:cytidine 5'-phosphotransferase, EC 2.7.1.-, 2.7.1.213, 2.7.1.48
   ATP + Cytidine ⇌ ADP + CMP + H+  (cytosol)
   Genes: pdag:4362423_00166

44. GTP:cytidine 5'-phosphotransferase, EC 2.7.1.-, 2.7.1.48
   GTP + Cytidine ⇌ GDP + CMP + H+  (cytosol)
   Genes: pdag:4362423_00166

45. Udpglucose Pyrophosphohydrolase, EC 3.6.1.45, 3.6.1.8, 3.6.1.9
   UDP-glucose + H2O → 2 H+ + Glucose-1-phosphate + UMP  (cytosol)
   Genes: pdag:4362423_01603

46. (Z)-3-ureidoacrylate-peracid amidohydrolase, EC 3.5.1.-, 3.5.1.110
   (2Z)-3-(carbamoylamino)prop-2-eneperoxoic acid + H2O ⇌ (2Z)-3-aminoprop-2-eneperoxoic acid + Carbamate + H+  (cytosol)
   Genes: aff:H3L97_02205

47. Ureidoacrylate Amidohydrolase, EC 3.5.1.110
   (2Z)-3-(carbamoylamino)prop-2-enoate + H2O → (2Z)-3-aminoprop-2-enoate + H+ + Carbamate  (cytosol)
   Genes: aff:H3L97_02205

48. CARBPSYN-RXN, EC 6.3.5.5
   H2O + 2 ATP + L-Glutamine + H2CO3 → Carbamoylphosphate + 2 ADP + Phosphate + L-Glutamate + 2 H+  (cytosol)
   Genes: pdag:4362423_01829 or pdag:4362423_01826 or haxi:HAALTHF_04080n

49. ODCase, EC 4.1.1.23
   Orotidylic acid + H+ → CO2 + UMP  (cytosol)
   Genes: pdag:4362423_00482

50. Cytidylate Kinase, EC 2.7.4.14, 2.7.4.25
   ATP + CMP + H+ ⇌ ADP + CDP  (cytosol)
   Genes: pdag:4362423_00477

51. ATP:CDP phosphotransferase, EC 2.7.4.6
   ATP + CDP ⇌ ADP + CTP  (cytosol)
   Genes: pdag:4362423_01208

52. Ctp Diphosphohydrolase (Diphosphate-Forming), EC 3.6.1.-, 3.6.1.65, 3.6.1.8
   CTP + H2O → PPi + CMP + 2 H+  (cytosol)
   Genes: pdag:4362423_01603

53. CTP aminohydrolase, EC 3.5.4.13
   H2O + CTP + H+ ⇌ NH3 + UTP  (cytosol)
   Genes: pdag:4362423_00167

54. Uridine triphosphate pyrophosphohydrolase, EC 3.6.1.19, 3.6.1.8
   UTP + H2O → PPi + 2 H+ + UMP  (cytosol)
   Genes: pdag:4362423_01603

55. ATP:UDP phosphotransferase, EC 2.7.4.6
   ATP + UDP ⇌ ADP + UTP  (cytosol)
   Genes: pdag:4362423_01208

56. CTP synthase, EC 6.3.4.2
   H2O + ATP + L-Glutamine + UTP → ADP + Phosphate + L-Glutamate + CTP + 2 H+  (cytosol)
   Genes: hhm:BN341_18130 or pdag:4362423_02062

57. Utp:Ammonia Ligase (Adp-Forming), EC 6.3.4.2
   ATP + NH3 + UTP → ADP + Phosphate + CTP + 2 H+  (cytosol)
   Genes: hhm:BN341_18130 or pdag:4362423_02062

58. 3-Hydroxypropionate:Nadp+ Oxidoreductase, EC 1.1.1.-, 1.1.1.298
   Hydracrylic acid + NADP ⇌ 3-Oxopropanoate + NADPH + H+  (cytosol)
   Genes: camp:CFT03427_0967 or pdag:4362423_00809

59. Cytidine-5'-Monophosphate Phosphoribohydrolase, EC 3.2.2.10
   H2O + CMP ⇌ Cytosine + alpha-D-Ribose 5-phosphate  (cytosol)
   Genes: pdag:4362423_00878

60. Cytosine aminohydrolase, EC 3.5.4.1
   H2O + H+ + Cytosine → NH3 + Uracil  (cytosol)
   Genes: bbay:A4V04_06110

61. (S)-dihydroorotate:quinone oxidoreductase, EC 1.3.5.2
   S-Dihydroorotate + Chinone ⇌ Orotate + Quinol  (cytosol)
   Genes: pdag:4362423_00755

62. OPRT, EC 2.4.2.10
   PPi + H+ + Orotidylic acid ⇌ PRPP + Orotate  (cytosol)
   Genes: pdag:4362423_01422

63. 2',3'-Cyclic UMP 3'-nucleotidohydrolase, EC 3.1.4.16
   2',3'-Cyclic UMP + H2O ⇌ 3'-UMP + H+  (cytosol)
   Genes: vpn:A21D_00711 or pdag:4362423_01372

64. 3'-nucleotidase (3'-UMP), EC 3.1.3.6
   H2O + 3'-UMP → Phosphate + Uridine  (cytosol)
   Genes: vpn:A21D_00711 or pdag:4362423_01372

65. 2',3'-Cyclic CMP 3'-nucleotidohydrolase, EC 3.1.4.16
   2',3'-Cyclic CMP + H2O ⇌ 3'-CMP + H+  (cytosol)
   Genes: vpn:A21D_00711 or pdag:4362423_01372

66. 3'-nucleotidase (3'-cMP), EC 3.1.3.6
   H2O + 3'-CMP → Phosphate + Cytidine  (cytosol)
   Genes: vpn:A21D_00711 or pdag:4362423_01372

67. Atp:2'-Deoxy-5-Hydroxymethylcytidine-5'-Diphosphate Phosphotransferase, EC 2.7.4.6
   2'-Deoxy-5-hydroxymethylcytidine-5'-diphosphate + ATP ⇌ 2'-Deoxy-5-hydroxymethylcytidine-5'-triphosphate + ADP  (cytosol)
   Genes: pdag:4362423_01208

68. Beta-ureidopropionase, EC 3.5.1.6
   3-Ureidopropanoate + H2O + 2 H+ → beta-Alanine + CO2 + NH3  (cytosol)
   Genes: pdag:4362423_01191

69. 3-Ureidoisobutyrate amidohydrolase, EC 3.5.1.6
   3-Ureidoisobutyrate + H2O + 2 H+ → L-3-Amino-isobutyrate + CO2 + NH3  (cytosol)
   Genes: pdag:4362423_01191

70. 5-Methylcytosine aminohydrolase, EC 3.5.4.1
   5-Methylcytosine + H2O + H+ ⇌ Thymine + NH3  (cytosol)
   Genes: bbay:A4V04_06110

Genes: sesp:BN6_03330, pdag:4362423_01471, pdag:4362423_01418, pdag:4362423_01681, bana:BARAN1_0251, bhud:A6A11_03440, pdag:4362423_01728, vpn:A21D_00711, pdag:4362423_02114, pdag:4362423_00968, pdag:4362423_00686, pdag:4362423_00643, acf:AciM339_1486, pdag:4362423_00373, pdag:4362423_01603, aff:H3L97_02205, pdag:4362423_01093, halr:EFA46_010485, msal:DSM43276_02439, dau:Daud_2046, pdag:4362423_00940, pdag:4362423_01347, pdag:4362423_02101, pdag:4362423_00008, pdag:4362423_01458, cst:CLOST_0588, pdag:4362423_01829, pdag:4362423_01826, haxi:HAALTHF_04080n, pdag:4362423_00482, pdag:4362423_00477, pdag:4362423_01402, camp:CFT03427_0967, pdag:4362423_00809, pdag:4362423_02074, pdag:4362423_00878, pdag:4362423_00755, pdag:4362423_00167, mzi:HWN40_11365, pdag:4362423_00166, pdag:4362423_01422, pdag:4362423_01372, pdag:4362423_01208, pdag:4362423_01191, hhm:BN341_18130, pdag:4362423_02062, pdag:4362423_01719, pdag:4362423_01596, bbay:A4V04_06110